One subsystem of EMBL GEMs Mycobacterium franklinii CV002, a genome-scale metabolic model of Mycobacterium franklinii CV002: 9 reactions and 11 genes.
The model file names no subsystems; reactions are grouped by the subsystem or pathway that their identifiers have in BiGG, VMH, KEGG or MetaCyc, so a group may be only a fragment of its pathway.

- Mycothiol (reduced) + Bimane -> 2 H+ + Bimane conjugated mycothiol (mtb) in the cytosol. BMNMSHS, no gene assigned.
- ATP + L-Cysteine + 1D-myo-inositol 2-deoxy-D-glucopyranoside -> AMP + 2 H+ + Diphosphate + Cys-1D-myo-inositol 2-deoxy-D-glucopyranoside in the cytosol. Cys-1D-myo-inositol 2-deoxy-D-glucopyranoside synthase, encoded by WP_078334960.1.
- 2 H+ [cytosol] + Menaquinol 8 [cytosol] + 0.5 O2 [cytosol] -> H2O [cytosol] + Menaquinone 8 [cytosol] + 2 H+ [extracellular space]. CYTBD2, encoded by WP_078335329.1 and WP_078335330.1 and WP_078335331.1 and WP_078335332.1.
- Nicotinamide adenine dinucleotide phosphate + 2 Mycothiol (reduced) <-> H+ + Nicotinamide adenine dinucleotide phosphate - reduced + Mycothiol (oxidized - dimer) in the cytosol. MYCTR, encoded by WP_078335721.1.
- Oxidized glutathione + 2 Mycothiol (reduced) <-> 2 Reduced glutathione + Mycothiol (oxidized - dimer) in the cytosol. MYCTR2, encoded by WP_078335721.1.
- Hydrogen peroxide + Methanol -> Formaldehyde + 2 H2O in the cytosol. Peroxidase (multiple substrates) (EC 1.11.1.7), encoded by WP_078336307.1.
- Formaldehyde + H2O + Nicotinamide adenine dinucleotide -> Formate + 2 H+ + Nicotinamide adenine dinucleotide - reduced in the cytosol. Aldehyde dehydrogenase  formaldehyde  NAD (EC 1.2.1.46), encoded by BKG76_RS01275 [WP_070936775_1] or WP_078333777.1 or WP_078335647.1.
- ATP + Coenzyme A + Formate -> AMP + Formyl-CoA + Diphosphate in the cytosol. FORMCOAL, no gene assigned.
- Formyl-CoA + H2O -> Coenzyme A + Formate + H+ in the cytosol. Formyl coa hydrolase (EC 3.1.2.10), encoded by WP_078335534.1.

Subsystem: Redox Metabolism